Organism: Mycobacterium numidiamassiliense. Proteins placed by automatic annotation (unreviewed entries).

Other members. Genes: MNAB215_5460 (A0A2U3PHJ2)

Pathway: polypeptide chain elongation (protein biosynthesis) in Mycobacterium numidiamassiliense.
